Vibrio cholerae isolate CTMA_1441
=================================

Carbohydrate-active enzymes of this genome, by CAZy family (locus or protein name [GenBank protein]).
Taxonomy ID: 666
Lineage: cellular organisms; Bacteria; Pseudomonadati; Pseudomonadota; Gammaproteobacteria; Vibrionales; Vibrionaceae; Vibrio
Glycoside Hydrolases (GH) in 36 proteins; GlycosylTransferases (GT) in 23 proteins; Polysaccharide Lyases (PL) in 1 proteins; Carbohydrate Esterases (CE) in 5 proteins; Auxiliary Activitys (AA) in 2 proteins; Carbohydrate-Binding Modules (CBM) in 19 proteins

GH1
  GQX72_06505 [QHA21902.1]
GH2
  GQX72_02750 [QHA21191.1]
GH3
  GQX72_10320 (NagZ) [QHA22638.1]
GH4
  GQX72_07830 [QHA22161.1]
GH9
  GQX72_11165 [QHA22790.1]
GH13
  GQX72_14890 [QHA23505.1]
  GQX72_17755 [QHA24033.1]
  GQX72_09620 (TreC) [QHA22507.1]
GH18+CBM5
  GQX72_08845 [QHA22360.1]
  GQX72_13880 [QHA23308.1]
GH19+CBM5
  GQX72_09955 [QHA22570.1]
GH20
  GQX72_11175 [QHA22792.1]
  GQX72_03295 [QHA21297.1]
GH23
  GQX72_09820 (MltF) [QHA22546.1]
  GQX72_11965 (MltC) [QHA22935.1]
  GQX72_10285 (SltY) [QHA22631.1]
GH23+CBM50+CBM50+CBM50
  GQX72_03205 [QHA21280.1]
GH32
  GQX72_16750 [QHA23838.1]
GH36
  GQX72_05865 (fragment) [QHA21779.1]
  GQX72_05860 (fragment) [QHA23255.1]
GH73
  GQX72_03420 (FlgJ) [QHA21322.1]
GH77
  GQX72_13820 (MalQ) [QHA23296.1]
GH94
  GQX72_11180 [QHA22793.1]
GH102
  GQX72_02840 (MltA) [QHA21209.1]
GH103
  GQX72_04600 [QHA21536.1]
GH186
  GQX72_07810 [QHA22158.1]
GHnc
  GQX72_14905 [QHA23508.1]
  GQX72_07160 [QHA22030.1]
  GQX72_10500 [QHA22674.1]
  GQX72_04310 (MltG) [QHA21479.1]
  GQX72_09435 [QHA22474.1]
GT1
  GQX72_02035 [QHA21057.1]
GT2
  GQX72_13205 [QHA23138.1]
  GQX72_07815 (MdoH) [QHA22159.1]
GT4
  GQX72_13050 [QHA23110.1]
  GQX72_09540 [QHA22495.1]
  GQX72_09565 [QHA22500.1]
GT4+CE4
  GQX72_13135 [QHA23124.1]
GT5
  GQX72_05685 (GlgA) [QHA21744.1]
GT9
  GQX72_13150 (WaaF) [QHA23127.1]
  GQX72_13210 [QHA23139.1]
  GQX72_13200 [QHA23137.1]
GT19
  GQX72_03160 (LpxB) [QHA21271.1]
GT26
  GQX72_09530 [QHA22493.1]
GT28
  GQX72_02445 (MurG) [QHA21136.1]
GT30
  GQX72_13165 [QHA23130.1]
GT32
  GQX72_13160 [QHA23129.1]
GT35
  GQX72_13815 (GlgP) [QHA23295.1]
GT51
  GQX72_01300 [QHA20922.1]
  GQX72_11230 (MrcB) [QHA22803.1]
GT119
  GQX72_02440 (FtsW) [QHA21135.1]
  GQX72_09430 (MrdB) [QHA22473.1]
GT121
  GQX72_13145 [QHA23126.1]
GTnc
  GQX72_13155 (fragment) [QHA23128.1]
PLnc
  GQX72_09520 [QHA22491.1]
CE4+CBM12+CBM12
  GQX72_07850 (CoD) [QHA22165.1]
CE9
  GQX72_09215 (NagA) [QHA22431.1]
  GQX72_05425 (NagA) [QHA21695.1]
CE11
  GQX72_02470 (LpxC) [QHA21141.1]
AA10+CBM5
  GQX72_14390 [QHA23407.1]
AA10+CBM73
  GQX72_17540 (GbpA) [QHA23991.1]
CBM5+CBM73+GH18
  GQX72_04615 [QHA21539.1]
CBM5+GH18
  GQX72_17015 [QHA23890.1]
CBM40+GH33+CBMnc+GH33
  GQX72_05420 [QHA21694.1]
CBM48+GH13
  GQX72_18535 (GlgX) [QHA24186.1]
  GQX72_13825 (GlgB) [QHA23297.1]
CBM50
  GQX72_14105 [QHA23353.1]
  GQX72_00180 [QHA20717.1]
  GQX72_11570 (NlpD) [QHA22862.1]
  GQX72_11725 [QHA22890.1]
CBM50+CBM50+CBM50
  GQX72_12570 [QHA23033.1]